FMN biosynthesis in Labilibaculum manganireducens

Class: Cofactor biosynthesis. Proteins placed by automatic annotation (unreviewed entries).

Sub-pathway: FMN from riboflavin (ATP route)
Step 1 of 1: riboflavin kinase (EC 2.7.1.26); FAD synthase (EC 2.7.7.2). Genes: BZG01_15560 (A0A2N3I077)
  riboflavin + ATP = FMN + ADP + H(+) [RHEA:14357]
  FMN + ATP + H(+) = FAD + diphosphate [RHEA:17237]
